Organism: Lotus japonicus
Source: MapMan bin assignment (MapMan store resource 543)

Genes assigned to this bin (3):
- lotjagi2g1v0089900
- lotjagi2g1v0341300
- lotjagi4g1v0146200

MapMan bin: Secondary metabolism > phenolics > lignan biosynthesis > pinoresinol/lariciresinol reductase (PLR)
Identifier: 9.2.3.1
Parent bin: Secondary metabolism > phenolics > lignan biosynthesis
